Organism: Stachybotrys chartarum IBT 7711. Proteins placed by automatic annotation (unreviewed entries).

Member: tRNA 4-demethylwyosine synthase (AdoMet-dependent) (EC 4.1.3.44). Genes: S7711_03579 (A0A084B1T4)
  N(1)-methylguanosine(37) in tRNA(Phe) + pyruvate + S-adenosyl-L-methionine = 4-demethylwyosine(37) in tRNA(Phe) + 5'-deoxyadenosine + L-methionine + CO2 + H2O [RHEA:36347]
Member: tRNA(Phe) (4-demethylwyosine(37)-C(7)) aminocarboxypropyltransferase (EC 2.5.1.114). Genes: S7711_09373 (A0A084AUW7)
  4-demethylwyosine(37) in tRNA(Phe) + S-adenosyl-L-methionine = 4-demethyl-7-[(3S)-3-amino-3-carboxypropyl]wyosine(37) in tRNA(Phe) + S-methyl-5'-thioadenosine + H(+) [RHEA:36355]
Member: tRNA(Phe) [7-(3-amino-3-carboxypropyl)wyosine(37)-O]-methyltransferase (EC 2.1.1.290); tRNA(Phe) {7-[3-amino-3-(methoxycarbonyl)propyl]wyosine(37)-N}-methoxycarbonyltransferase (EC 2.3.1.231). Genes: S7711_05244 (A0A084AGJ6)
  7-[(3S)-3-amino-3-carboxypropyl]wyosine(37) in tRNA(Phe) + S-adenosyl-L-methionine = 7-[(3S)-(3-amino-3-methoxycarbonyl)propyl]wyosine(37) in tRNA(Phe) + S-adenosyl-L-homocysteine [RHEA:36903]
  7-[(3S)-(3-amino-3-methoxycarbonyl)propyl]wyosine(37) in tRNA(Phe) + S-adenosyl-L-methionine + CO2 = wybutosine(37) in tRNA(Phe) + S-adenosyl-L-homocysteine + 2 H(+) [RHEA:37119]

Pathway: wybutosine-tRNA(Phe) biosynthesis (trna modification) in Stachybotrys chartarum IBT 7711.
